Organism: Pseudidiomarina planktonica. Proteins placed by automatic annotation (unreviewed entries).

Other members. Genes: SAMN06297229_1613 (A0A1Y6EZM0)

Pathway: prephenate biosynthesis (metabolic intermediate biosynthesis) in Pseudidiomarina planktonica.
